One subsystem of EMBL GEMs Desulfovibrio bastinii DSM 16055, a genome-scale metabolic model of Desulfovibrio bastinii DSM 16055: 111 reactions and 85 genes.
The model file names no subsystems; reactions are grouped by the subsystem or pathway that their identifiers have in BiGG, VMH, KEGG or MetaCyc, so a group may be only a fragment of its pathway.

1. 4-aminobenzoate synthase, EC 4.1.3.38
   4-amino-4-deoxychorismate -> 4-Aminobenzoate + H+ + Pyruvate  (cytosol)
   Genes: WP_027177951.1

2. Dihydropteroate synthase, EC 2.5.1.15
   4-Aminobenzoate + 6-hydroxymethyl-dihydropterin pyrophosphate -> Dihydropteroate + Diphosphate  (cytosol)
   Genes: WP_027179269.1

3. Dihydrofolate synthase, EC 6.3.2.17
   ATP + Dihydropteroate + L-Glutamate -> ADP + 7,8-Dihydrofolate + H+ + Phosphate  (cytosol)
   Genes: WP_051294922.1

4. Dihydrofolate reductase, EC 1.5.1.3
   7,8-Dihydrofolate + H+ + NADPH <-> NADP+ + 5,6,7,8-Tetrahydrofolate  (cytosol)

5. 1-deoxy-D-xylulose 5-phosphate synthase, EC 2.2.1.7
   Glyceraldehyde 3-phosphate + H+ + Pyruvate -> CO2 + 1-deoxy-D-xylulose 5-phosphate  (cytosol)
   Genes: WP_034633710.1

6. 1-deoxy-D-xylulose reductoisomerase, EC 1.1.1.267
   1-deoxy-D-xylulose 5-phosphate + H+ + NADPH -> 2-C-methyl-D-erythritol 4-phosphate + NADP+  (cytosol)
   Genes: WP_027179827.1

7. 2-C-methyl-D-erythritol 4-phosphate cytidylyltransferase, EC 2.7.7.60
   2-C-methyl-D-erythritol 4-phosphate + CTP + H+ -> 4-(cytidine 5'-diphospho)-2-C-methyl-D-erythritol + Diphosphate  (cytosol)
   Genes: WP_027177654.1

8. 4-(cytidine 5'-diphospho)-2-C-methyl-D-erythritol kinase, EC 2.7.1.148
   4-(cytidine 5'-diphospho)-2-C-methyl-D-erythritol + ATP -> 2-phospho-4-(cytidine 5'-diphospho)-2-C-methyl-D-erythritol + ADP + H+  (cytosol)
   Genes: WP_027179132.1

9. 2-C-methyl-D-erythritol 2,4-cyclodiphosphate synthase, EC 4.6.1.12
   2-phospho-4-(cytidine 5'-diphospho)-2-C-methyl-D-erythritol -> 2-C-methyl-D-erythritol 2,4-cyclodiphosphate + CMP  (cytosol)
   Genes: WP_027177654.1

10. Pyridoxine 5'-phosphate synthase
   1-deoxy-D-xylulose 5-phosphate + NAD+ + O-Phospho-4-hydroxy-L-threonine -> CO2 + H+ + 2 H2O + NADH + Pyridoxine 5'-phosphate + Phosphate  (cytosol)
   Genes: WP_027179517.1 and WP_027180155.1

11. Pyridoxine 5'-phosphate oxidase, EC 1.4.3.5
   O2 + Pyridoxine 5'-phosphate -> Hydrogen peroxide + Pyridoxal 5'-phosphate  (cytosol)
   Genes: WP_027179519.1

12. Alanine transaminase
   L-Alanine + Pyridoxal 5'-phosphate -> Pyridoxamine 5'-phosphate + Pyruvate  (cytosol)

13. Pyridoxamine 5'-phosphate oxidase, EC 1.4.3.5
   H2O + O2 + Pyridoxamine 5'-phosphate -> Hydrogen peroxide + Ammonium + Pyridoxal 5'-phosphate  (cytosol)
   Genes: WP_027179519.1

14. Pyridoxal 5-phosphate phosphatase, EC 3.1.3.74
   H2O + Pyridoxal 5'-phosphate -> Phosphate + Pyridoxal  (cytosol)
   Genes: WP_027178378.1

15. Pyridoxal kinase, EC 2.7.1.35
   ATP + Pyridoxal -> ADP + H+ + Pyridoxal 5'-phosphate  (cytosol)

16. Pyridoxine 5-phosphate phosphatase, EC 3.1.3.74
   H2O + Pyridoxine 5'-phosphate -> Phosphate + Pyridoxine  (cytosol)
   Genes: WP_027178378.1

17. Thiazole phosphate synthesis
   ATP + L-Cysteine + 1-deoxy-D-xylulose 5-phosphate + L-Tyrosine -> 4-Methyl-5-(2-phosphoethyl)-thiazole + L-Alanine + AMP + CO2 + H+ + H2O + Diphosphate + 4-Hydroxy-benzyl alcohol  (cytosol)
   Genes: WP_027179554.1

18. Thiamine-phosphate diphosphorylase, EC 2.5.1.3
   2-Methyl-4-amino-5-hydroxymethylpyrimidine diphosphate + 4-Methyl-5-(2-phosphoethyl)-thiazole + H+ -> Diphosphate + Thiamin monophosphate  (cytosol)
   Genes: WP_027179557.1

19. Thiamine-phosphate kinase, EC 2.7.4.16
   ATP + Thiamin monophosphate -> ADP + Thiamine diphosphate  (cytosol)
   Genes: WP_027178073.1

20. Thiazole phosphate synthesis
   ATP + Dehydroglycine + 1-deoxy-D-xylulose 5-phosphate + H+ + IscS with bound sulfur + NADPH -> 4-Methyl-5-(2-phosphoethyl)-thiazole + AMP + CO2 + 2 H2O + IscS sulfur acceptor protein + NADP+ + Diphosphate  (cytosol)

21. ISC Cysteine desulfuration
   L-Cysteine + IscS sulfur acceptor protein -> L-Alanine + IscS with bound sulfur  (cytosol)
   Genes: WP_027178369.1

22. ISC [2Fe-2S] regeneration
   [2Fe-1S] desulfurated iron-sulfur cluster + IscS with bound sulfur + IscU scaffold protein -> 4 H+ + IscS sulfur acceptor protein + IscU with bound [2Fe-2S] cluster  (cytosol)
   Genes: WP_027178368.1 and WP_027178369.1

23. ISC [2Fe-2S] Synthesis II
   FADH2 + 2 Fe2+ + 2 IscS with bound sulfur + IscU with bound [2Fe-2S] cluster -> FAD + 6 H+ + 2 IscS sulfur acceptor protein + IscU with two bound [2Fe-2S] clusters  (cytosol)
   Genes: WP_027178368.1 and WP_027178369.1

24. ISC [4Fe-4S] Reduction
   FADH2 + 2 H+ + IscU with two bound [2Fe-2S] clusters -> FAD + IscU with bound [4Fe-4S] cluster  (cytosol)
   Genes: WP_051294732.1 or (WP_027178368.1 and WP_027178369.1)

25. ISC [4Fe-4S] Transfer
   4 H+ + IscU with bound [4Fe-4S] cluster -> [4Fe-4S] iron-sulfur cluster + IscU scaffold protein  (cytosol)
   Genes: WP_027178368.1 and WP_027178369.1

26. Lipoate synthase
   [4Fe-4S] iron-sulfur cluster + 2 S-Adenosyl-L-methionine + H+ + NAD+ + Octanoate (protein bound) -> [2Fe-2S] iron-sulfur cluster + 2 5'-Deoxyadenosine + 2 Fe2+ + Lipoate (protein bound) + 2 L-Methionine + NADH  (cytosol)
   Genes: WP_027179348.1

27. Biotin synthase
   [2Fe-2S] iron-sulfur cluster + S-Adenosyl-L-methionine + Dethiobiotin -> [2Fe-1S] desulfurated iron-sulfur cluster + Biotin + 5'-Deoxyadenosine + H+ + L-Methionine  (cytosol)
   Genes: WP_027177626.1

28. Biotin synthase, EC 2.8.1.6
   Dethiobiotin + 2 Sulfur <-> Biotin + Hydrogen sulfide  (cytosol)
   Genes: WP_027179337.1

29. 5'-deoxyadenosine nuclosidase
   5'-Deoxyadenosine + H2O -> 5'-deoxyribose + Adenine  (cytosol)
   Genes: WP_027179078.1

30. Ferrochelatase, EC 4.99.1.1
   Fe2+ + Protoporphyrin -> 2 H+ + Protoheme  (cytosol)

31. Sirohydrochlorin ferrochelatase, EC 4.99.1.4
   Fe2+ + Sirohydrochlorin -> 3 H+ + Siroheme  (cytosol)
   Genes: WP_027179255.1

32. ISC [2Fe-2S] Transfer
   4 H+ + IscU with bound [2Fe-2S] cluster -> [2Fe-2S] iron-sulfur cluster + IscU scaffold protein  (cytosol)
   Genes: WP_027178368.1 and WP_027178369.1

33. MoaD sulfuration (nadh, assumed)
   IscS with bound sulfur + MoaD Protein with bound AMP + NADH -> AMP + IscS sulfur acceptor protein + MoaD Protein with thiocarboxylate + NAD+  (cytosol)

34. Molybdopterin synthase
   Cyclic pyranopterin monophosphate + Cu2+ + 2 MoaD Protein with thiocarboxylate -> 5 H+ + 2 MoaD Protein with carboxylate + Molybdopterin  (cytosol)

35. Molybdopterin synthase sulfurylase
   ATP + H+ + MoaD Protein with carboxylate -> MoaD Protein with bound AMP + Diphosphate  (cytosol)
   Genes: WP_027179143.1

36. Molybdopterin adenylyltransferase, EC 2.7.7.75
   ATP + H+ + Molybdopterin -> Adenylated molybdopterin + Diphosphate  (cytosol)
   Genes: WP_027180415.1

37. Bis-molybdenum cofactor synthase
   Molybdenum cofactor + Adenylated molybdopterin -> AMP + Bis-molybdenum cofactor + Cu2+  (cytosol)
   Genes: WP_027180207.1

38. Bis-molybdopterin guanine dinucleotide synthase (single GDP)
   Bis-molybdenum cofactor + GTP + H+ -> Bis-molybdopterin mono-guanine dinucleotide + Diphosphate  (cytosol)
   Genes: WP_051295053.1

39. Bis-molybdopterin guanine dinucleotide synthase
   Bis-molybdopterin mono-guanine dinucleotide + GTP + H+ -> Bis-molybdopterin guanine dinucleotide + Diphosphate  (cytosol)
   Genes: WP_051295053.1

40. Molybdenum cofactor synthase
   2 H+ + Molybdate + Adenylated molybdopterin -> AMP + Cu2+ + H2O + Molybdenum cofactor  (cytosol)
   Genes: WP_027180207.1

41. S-adenosylmethione:2-demethylmenaquinone methyltransferase
   2-Demethylmenaquinone 8 + S-Adenosyl-L-methionine -> S-Adenosyl-L-homocysteine + H+ + Menaquinone 8  (cytosol)
   Genes: WP_027180195.1

42. L-aspartate oxidase
   L-Aspartate + Menaquinone 8 -> H+ + Iminoaspartate + Menaquinol 8  (cytosol)
   Genes: WP_027178611.1

43. Quinolinate synthase, EC 2.5.1.72
   Dihydroxyacetone phosphate + Iminoaspartate -> 2 H2O + Phosphate + Quinolinate  (cytosol)
   Genes: WP_027178612.1

44. Nicotinate-nucleotide diphosphorylase (carboxylating), EC 2.4.2.19
   2 H+ + 5-Phospho-alpha-D-ribose 1-diphosphate + Quinolinate -> CO2 + Nicotinate D-ribonucleotide + Diphosphate  (cytosol)
   Genes: WP_027178613.1

45. 4-amino-2-methyl-5-phosphomethylpyrimidine synthetase
   5-amino-1-(5-phospho-D-ribosyl)imidazole + H2O + NAD+ -> 4-Amino-2-methyl-5-phosphomethylpyrimidine + 2 Formate + 3 H+ + NADH  (cytosol)
   Genes: WP_027179953.1

46. Phosphomethylpyrimidine kinase, EC 2.7.4.7
   4-Amino-2-methyl-5-phosphomethylpyrimidine + ATP -> 2-Methyl-4-amino-5-hydroxymethylpyrimidine diphosphate + ADP  (cytosol)
   Genes: WP_027179475.1

47. Aspartate 1-decarboxylase, EC 4.1.1.15
   L-Aspartate + H+ -> Beta-Alanine + CO2  (cytosol)
   Genes: WP_027179634.1

48. Pantothenate synthase, EC 6.3.2.1
   Beta-Alanine + ATP + (R)-Pantoate -> AMP + H+ + (R)-Pantothenate + Diphosphate  (cytosol)
   Genes: WP_027180059.1

49. Pantothenate kinase, EC 2.7.1.33
   ATP + (R)-Pantothenate -> D-4'-Phosphopantothenate + ADP + H+  (cytosol)
   Genes: WP_027177706.1

50. Phosphopantothenate-cysteine ligase, EC 6.3.2.5
   D-4'-Phosphopantothenate + CTP + L-Cysteine -> N-((R)-4-Phosphopantothenoyl)-L-cysteine + CMP + H+ + Diphosphate  (cytosol)
   Genes: WP_027178331.1

51. Phosphopantothenoylcysteine decarboxylase, EC 4.1.1.36
   N-((R)-4-Phosphopantothenoyl)-L-cysteine + H+ -> CO2 + Pantetheine 4'-phosphate  (cytosol)
   Genes: WP_027178331.1

52. Pantetheine-phosphate adenylyltransferase, EC 2.7.7.3
   ATP + H+ + Pantetheine 4'-phosphate -> Dephospho-CoA + Diphosphate  (cytosol)
   Genes: WP_027178089.1

53. Dephospho-CoA kinase, EC 2.7.1.24
   ATP + Dephospho-CoA -> ADP + CoA + H+  (cytosol)

54. L-aspartate oxidase
   L-Aspartate + Ubiquinone-8 -> H+ + Iminoaspartate + Ubiquinol-8  (cytosol)
   Genes: WP_027178611.1

55. L-aspartate oxidase, EC 1.5.99
   L-Aspartate + Fumarate -> H+ + Iminoaspartate + Succinate  (cytosol)
   Genes: WP_027178611.1

56. L-aspartate oxidase, EC 1.4.3.16
   L-Aspartate + O2 -> H+ + Hydrogen peroxide + Iminoaspartate  (cytosol)
   Genes: WP_027178611.1

57. Chorismate pyruvate lyase, EC 4.1.3.40
   Chorismate -> 4-Hydroxybenzoate + Pyruvate  (cytosol)
   Genes: WP_027177594.1

58. Cyclic pyranopterin monophosphate synthase, EC 4.1.99.18
   GTP + H2O -> Cyclic pyranopterin monophosphate + Diphosphate  (cytosol)
   Genes: WP_027177562.1 and WP_027180452.1

59. 3,4-Dihydroxy-2-butanone-4-phosphate synthase, EC 4.1.99.12
   D-Ribulose 5-phosphate -> 3,4-dihydroxy-2-butanone 4-phosphate + Formate + H+  (cytosol)
   Genes: WP_027178638.1 or WP_027180358.1

60. Riboflavin synthase, EC 2.5.1.78
   4-(1-D-Ribitylamino)-5-aminouracil + 3,4-dihydroxy-2-butanone 4-phosphate -> 6,7-Dimethyl-8-(1-D-ribityl)lumazine + 2 H2O + Phosphate  (cytosol)
   Genes: WP_027180359.1 or (WP_027180357.1 and WP_027180359.1)

61. Riboflavin synthase, EC 2.5.1.9
   2 6,7-Dimethyl-8-(1-D-ribityl)lumazine -> 4-(1-D-Ribitylamino)-5-aminouracil + Riboflavin  (cytosol)
   Genes: WP_027180357.1 and WP_027180359.1

62. Riboflavin kinase, EC 2.7.1.26
   ATP + Riboflavin -> ADP + FMN + H+  (cytosol)
   Genes: WP_027179125.1

63. FMN adenylyltransferase, EC 2.7.7.2
   ATP + FMN + H+ -> FAD + Diphosphate  (cytosol)
   Genes: WP_027179125.1

64. FMN reductase, EC 1.5.1.42
   FMN + H+ + NADH -> Reduced FMN + NAD+  (cytosol)
   Genes: WP_027180141.1

65. 1-hydroxy-2-methyl-2-(E)-butenyl 4-diphosphate reductase (dmpp), EC 1.17.1.2
   H+ + 1-hydroxy-2-methyl-2-(E)-butenyl 4-diphosphate + NADH -> Dimethylallyl diphosphate + H2O + NAD+  (cytosol)
   Genes: WP_027177684.1 or WP_027179083.1

66. Dimethylallyltranstransferase, EC 2.5.1.1
   Dimethylallyl diphosphate + Isopentenyl diphosphate -> Geranyl diphosphate + Diphosphate  (cytosol)
   Genes: WP_027180256.1 or WP_027180275.1

67. Geranyltranstransferase, EC 2.5.1.10
   Geranyl diphosphate + Isopentenyl diphosphate -> Farnesyl diphosphate + Diphosphate  (cytosol)
   Genes: WP_027180256.1 or WP_027180275.1

68. Octaprenyl pyrophosphate synthase, EC 2.5.1.90
   Farnesyl diphosphate + 5 Isopentenyl diphosphate -> All-trans-Octaprenyl diphosphate + 5 Diphosphate  (cytosol)
   Genes: WP_027180256.1

69. 1,4-dihydroxy-2-naphthoate octaprenyltransferase, EC 2.5.1.74
   1,4-Dihydroxy-2-naphthoate + H+ + All-trans-Octaprenyl diphosphate -> 2-Demethylmenaquinol 8 + CO2 + Diphosphate  (cytosol)
   Genes: WP_027178709.1

70. S-adenosylmethione:2-demthylmenaquinole methyltransferase (menaquinone 8), EC 2.1.1.163
   2-Demethylmenaquinol 8 + S-Adenosyl-L-methionine -> S-Adenosyl-L-homocysteine + H+ + Menaquinol 8  (cytosol)
   Genes: WP_027180195.1 or WP_027180260.1 or WP_051294857.1

71. Undecaprenyl diphosphate synthase, EC 2.5.1, 2.5.1.31, 2.5.1.
   Farnesyl diphosphate + 8 Isopentenyl diphosphate -> 8 Diphosphate + Undecaprenyl diphosphate  (cytosol)
   Genes: WP_027179833.1

72. Isopentenyl-diphosphate D-isomerase, EC 5.3.3.2
   Isopentenyl diphosphate <-> Dimethylallyl diphosphate  (cytosol)
   Genes: WP_027178727.1

73. Erythrose 4-phosphate dehydrogenase, EC 1.2.1.72
   D-Erythrose 4-phosphate + H2O + NAD+ <-> 4-Phospho-D-erythronate + 2 H+ + NADH  (cytosol)
   Genes: WP_027178240.1

74. Erythronate 4-phosphate (4per) dehydrogenase, EC 1.1.1.290
   4-Phospho-D-erythronate + NAD+ <-> H+ + NADH + 2-Oxo-3-hydroxy-4-phosphobutanoate  (cytosol)
   Genes: WP_051294939.1

75. O-Phospho-4-hydroxy-L-threonine:2-oxoglutarate aminotransferase, EC 2.6.1.52
   L-Glutamate + 2-Oxo-3-hydroxy-4-phosphobutanoate <-> 2-Oxoglutarate + O-Phospho-4-hydroxy-L-threonine  (cytosol)
   Genes: WP_027177954.1

76. GDP diphosphokinase, EC 2.7.6.5
   ATP + GDP -> AMP + H+ + Guanosine 3',5'-bis(diphosphate)  (cytosol)
   Genes: WP_027179086.1

77. Guanosine-3',5'-bis(diphosphate) 3'-diphosphatase, EC 3.1.7.2
   H2O + Guanosine 3',5'-bis(diphosphate) -> GDP + Diphosphate  (cytosol)
   Genes: WP_027180079.1

78. Gamma-glutamylcysteine synthetase, EC 6.3.2.2
   ATP + L-Cysteine + L-Glutamate -> ADP + Gamma-L-Glutamyl-L-cysteine + H+ + Phosphate  (cytosol)

79. Glutathione synthetase, EC 6.3.2.3
   ATP + Gamma-L-Glutamyl-L-cysteine + Glycine -> ADP + Reduced glutathione + H+ + Phosphate  (cytosol)
   Genes: WP_027177554.1

80. Glutathione oxidoreductase, EC 1.8.1.7
   Oxidized glutathione + H+ + NADPH <-> 2 Reduced glutathione + NADP+  (cytosol)
   Genes: WP_027179063.1

81. GTP cyclohydrolase I, EC 3.5.4.16
   GTP + H2O -> 2-Amino-4-hydroxy-6-(erythro-1,2,3-trihydroxypropyl)dihydropteridine triphosphate + Formate + H+  (cytosol)
   Genes: WP_027177618.1 or WP_027179403.1

82. Dihydroneopterin triphosphate pyrophosphatase, EC 3.6.1.67
   2-Amino-4-hydroxy-6-(erythro-1,2,3-trihydroxypropyl)dihydropteridine triphosphate + H2O -> Dihydroneopterin monophosphate + H+ + Diphosphate  (cytosol)
   Genes: WP_027180421.1 or WP_027180514.1 or WP_027180546.1 or WP_034633180.1

83. Dihydroneopterin monophosphate dephosphorylase, EC 3.6.1.-
   Dihydroneopterin monophosphate + H2O -> Dihydroneopterin + Phosphate  (cytosol)
   Genes: WP_027180514.1 or WP_034633180.1

84. Dihydroneopterin aldolase reversible, EC 4.1.2.25
   Dihydroneopterin <-> 6-hydroxymethyl dihydropterin + Glycolaldehyde  (cytosol)
   Genes: WP_027177488.1

85. 6-hydroxymethyl-dihydropterin pyrophosphokinase, EC 2.7.6.3
   6-hydroxymethyl dihydropterin + ATP -> 6-hydroxymethyl-dihydropterin pyrophosphate + AMP + H+  (cytosol)
   Genes: WP_084407540.1

86. GTP cyclohydrolase II (25drapp), EC 3.5.4.25
   GTP + 3 H2O -> 2,5-Diamino-6-(ribosylamino)-4-(3H)-pyrimidinone 5'-phosphate + Formate + 2 H+ + Diphosphate  (cytosol)
   Genes: WP_027180358.1

87. Diaminohydroxyphosphoribosylaminopryrimidine deaminase (25drapp), EC 3.5.4.26
   2,5-Diamino-6-(ribosylamino)-4-(3H)-pyrimidinone 5'-phosphate + H+ + H2O -> 5-Amino-6-(5'-phosphoribosylamino)uracil + Ammonium  (cytosol)
   Genes: WP_027180356.1

88. 5-amino-6-(5-phosphoribosylamino)uracil reductase, EC 1.1.1.193
   5-Amino-6-(5'-phosphoribosylamino)uracil + H+ + NADPH -> 5-Amino-6-(5'-phosphoribitylamino)uracil + NADP+  (cytosol)
   Genes: WP_027180356.1

89. Pyrimidine phosphatase, EC 3.1.3.-
   5-Amino-6-(5'-phosphoribitylamino)uracil + H2O -> 4-(1-D-Ribitylamino)-5-aminouracil + Phosphate  (cytosol)

90. GTP diphosphokinase, EC 2.7.6.5
   ATP + GTP -> AMP + Guanosine 3'-diphosphate 5'-triphosphate + H+  (cytosol)
   Genes: WP_027179086.1

91. Guanosine 3'-diphosphate 5'-triphosphate 3'-diphosphatase, EC 3.1.7.2
   Guanosine 3'-diphosphate 5'-triphosphate + H2O -> GTP + Diphosphate  (cytosol)
   Genes: WP_027180079.1

92. Hydroxymethylpyrimidine kinase (ATP), EC 2.7.1.49
   4-Amino-5-hydroxymethyl-2-methylpyrimidine + ATP -> 4-Amino-2-methyl-5-phosphomethylpyrimidine + ADP + H+  (cytosol)
   Genes: WP_027179475.1

93. 1-hydroxy-2-methyl-2-(E)-butenyl 4-diphosphate reductase (ipdp), EC 1.17.1.2
   H+ + 1-hydroxy-2-methyl-2-(E)-butenyl 4-diphosphate + NADH -> H2O + Isopentenyl diphosphate + NAD+  (cytosol)
   Genes: WP_027177684.1 or WP_027179083.1

94. Lipoyl(octanoyl) transferase
   H+ + Octanoyl-ACP (n-C8:0ACP) -> Acyl carrier protein + Octanoate (protein bound)  (cytosol)
   Genes: WP_027180183.1

95. 3-methyl-2-oxobutanoate hydroxymethyltransferase, EC 2.1.2.11
   3-Methyl-2-oxobutanoate + H2O + 5,10-Methylenetetrahydrofolate -> 2-Dehydropantoate + 5,6,7,8-Tetrahydrofolate  (cytosol)
   Genes: WP_027178355.1

96. 2-dehydropantoate 2-reductase, EC 1.1.1.169
   2-Dehydropantoate + H+ + NADPH -> NADP+ + (R)-Pantoate  (cytosol)
   Genes: WP_027178077.1

97. NAD kinase, EC 2.7.1.23
   ATP + NAD+ -> ADP + H+ + NADP+  (cytosol)
   Genes: WP_027180114.1

98. Nicotinamide-nucleotide adenylyltransferase, EC 2.7.7.18
   ATP + H+ + NMN -> NAD+ + Diphosphate  (cytosol)
   Genes: WP_027177489.1

99. Nicotinamidase, EC 3.5.1.19
   H2O + Nicotinamide -> Nicotinate + Ammonium  (cytosol)
   Genes: WP_027179768.1

100. Tyrosine lyase, EC 4.1.99.19
   S-Adenosyl-L-methionine + NADPH + L-Tyrosine -> P-Cresol + 5'-Deoxyadenosine + Dehydroglycine + H+ + L-Methionine + NADP+  (cytosol)
   Genes: WP_027179554.1

101. Coproporphyrinogen oxidase (O2 required), EC 1.3.3.3
   Coproporphyrinogen III + 2 H+ + O2 -> 2 CO2 + 2 H2O + Protoporphyrinogen IX  (cytosol)
   Genes: WP_051295056.1

102. Protoporphyrinogen oxidase (aerobic), EC 1.3.3.4
   1.5 O2 + Protoporphyrinogen IX -> 3 H2O + Protoporphyrin  (cytosol)
   Genes: WP_034633822.1

103. Glutamate-1-semialdehyde aminotransferase, EC 5.4.3.8
   L-Glutamate 1-semialdehyde <-> 5-Amino-4-oxopentanoate  (cytosol)
   Genes: WP_027180266.1

104. Porphobilinogen synthase, EC 4.2.1.24
   2 5-Amino-4-oxopentanoate -> H+ + 2 H2O + Porphobilinogen  (cytosol)
   Genes: WP_027179231.1

105. Hydroxymethylbilane synthase, EC 4.3.1.8
   H2O + 4 Porphobilinogen -> Hydroxymethylbilane + 4 Ammonium  (cytosol)
   Genes: WP_027180367.1

106. Uroporphyrinogen-III synthase, EC 4.2.1.75
   Hydroxymethylbilane -> H2O + Uroporphyrinogen III  (cytosol)
   Genes: WP_027178523.1

107. Uroporphyrinogen methyltransferase, EC 2.1.1.107
   2 S-Adenosyl-L-methionine + Uroporphyrinogen III -> 2 S-Adenosyl-L-homocysteine + Dihydrosirohydrochlorin + H+  (cytosol)
   Genes: WP_027178523.1

108. Sirohydrochlorin dehydrogenase (NAD), EC 1.3.1.76
   Dihydrosirohydrochlorin + NAD+ -> H+ + NADH + Sirohydrochlorin  (cytosol)
   Genes: WP_027179255.1

109. Uroporphyrinogen decarboxylase (uroporphyrinogen III), EC 4.1.1.37
   4 H+ + Uroporphyrinogen III -> 4 CO2 + Coproporphyrinogen III  (cytosol)

110. Glutamyl-tRNA reductase, EC 1.2.1.70
   L-Glutamyl-tRNA(Glu) + H+ + NADPH -> L-Glutamate 1-semialdehyde + NADP+ + TRNA (Glu)  (cytosol)
   Genes: WP_027179257.1

111. Glutamyl-tRNA synthetase, EC 6.1.1.24
   ATP + L-Glutamate + TRNA (Glu) -> AMP + L-Glutamyl-tRNA(Glu) + Diphosphate  (cytosol)
   Genes: WP_027180344.1

Subsystem: Cofactor and Prosthetic Group Biosynthesis